One subsystem of EMBL GEMs Scytonema hofmanni UTEX 2349, a genome-scale metabolic model of Scytonema hofmanni UTEX 2349: 14 reactions and 6 genes.
The model file names no subsystems; reactions are grouped by the subsystem or pathway that their identifiers have in BiGG, VMH, KEGG or MetaCyc, so a group may be only a fragment of its pathway.

1. 1,4-alpha-D-glucan transport via diffusion (extracellular to periplasm) irreversible, EC 2.4.1.161
   1,4-alpha-D-glucan [extracellular space] → 1,4-alpha-D-glucan [periplasm]

2. 3-methylbutanoic acid transport via diffusion (extracellular to periplasm)
   3-Methylbutanoic acid [extracellular space] ⇌ 3-Methylbutanoic acid [periplasm]
   Genes: WP_051502824.1

3. 3OXOADPt LPAREN ex RPAREN
   3-Oxoadipate [extracellular space] ⇌ 3-Oxoadipate [periplasm]

4. Arsenate transporter (extracellular to periplasm)
   Arsenate [extracellular space] ⇌ Arsenate [periplasm]
   Genes: WP_051502824.1

5. Guanine transport via diffusion (extracellular to periplasm)
   Guanine [extracellular space] ⇌ Guanine [periplasm]
   Genes: WP_051502824.1

6. Bicarbonate transport via diffusion (extracellular to periplasm)
   Bicarbonate [extracellular space] ⇌ Bicarbonate [periplasm]

7. 4-hydroxyphenylacetate transport via diffusion (extracellular to periplasm)
   4-Hydroxyphenylacetate [extracellular space] ⇌ 4-Hydroxyphenylacetate [periplasm]
   Genes: WP_038296364.1

8. Isobutyrate transport via diffusion (extracellular to periplasm)
   Isobutyrate [extracellular space] ⇌ Isobutyrate [periplasm]
   Genes: WP_051502824.1

9. Oxalate:Formate antiporter (extracellular to periplasm)
   Oxalate [extracellular space] ⇌ Oxalate [periplasm]
   Genes: WP_051502824.1

10. Toluene  outer membrane porin transport
   Toluene [extracellular space] ⇌ Toluene [periplasm]
   Genes: WP_051502824.1

11. Novobiocin transport via diffusion (extracellular to periplasm)
   Novobiocin [extracellular space] ⇌ Novobiocin [periplasm]
   Genes: none (spontaneous)

12. Novobiocin transport via TolC system
   H+ [periplasm] + Novobiocin [periplasm] → H+ [cytosol] + Novobiocin [extracellular space]
   Genes: (WP_029637219.1 and WP_029637221.1 and WP_084763359.1) or (WP_029637221.1 and WP_029637520.1 and WP_084763359.1)

13. Rifampin transport via diffusion (extracellular to periplasm)
   Rifampin [extracellular space] ⇌ Rifampin [periplasm]
   Genes: none (spontaneous)

14. Rifampin transport via TolC system
   H+ [periplasm] + Rifampin [periplasm] → H+ [cytosol] + Rifampin [extracellular space]
   Genes: (WP_029637219.1 and WP_029637221.1 and WP_084763359.1) or (WP_029637221.1 and WP_029637520.1 and WP_084763359.1)

Subsystem: Transport, Outer Membrane